Organism: Arabidopsis thaliana
Source: MapMan bin assignment (MapMan store resource 532)

Genes assigned to this bin (1):
- AT1G72090 (Methylthiotransferase)

MapMan bin: RNA processing > RNA modification > tRNA maturation > tRNA methylthiotransferase
Identifier: 16.2.4.6
Parent bin: RNA processing > RNA modification > tRNA maturation
